Disease: Thoracic Injuries
Species: Mus musculus
Database: Rat Genome Database disease ontology annotations
Description: General or unspecified injuries to the chest area.
Identifier: DOID:9001954
Synonyms: Chest Injuries; Chest Injury; Thoracic Injury
Parent terms: is a Wounds and Injuries
Child terms with annotated genes: Lung Injury (334); Chest Trauma (1); Heart Injuries (14); Rib Fractures (1)
Further genes annotated only to more specific terms: 340
Evidence codes: ISO sequence orthology

Genes annotated directly (1):
- Ccr2 (C-C motif chemokine receptor 2): ISO PMID:20543668
